EMBL GEMs Ectothiorhodospira marina DSM 241: Amino acids and related molecules
Organism: Ectothiorhodospira marina DSM 241
3 reactions and 1 gene.
The model file names no subsystems; reactions are grouped by the subsystem or pathway that their identifiers have in BiGG, VMH, KEGG or MetaCyc, so a group may be only a fragment of its pathway.

reaction | equation | compartment | EC | gene rule | PMID
HSTPTr: Histidinol phosphate transaminase | L-Glutamate + 3-(Imidazol-4-yl)-2-oxopropyl phosphate → 2-Oxoglutarate + H+ + L-Histidinol phosphate | cytosol | 2.6.1.9 | WP_090250393.1 | -
SHSL3: O succinylhomoserine lyase  methanethiol | O-Succinyl-L-homoserine + Methanethiol → H+ + L-Methionine + Succinate | cytosol | 4.2.99.9 | - | -
UNK5: 2 keto 4 methylthiobutyrate transamination | L-Aspartate + 2-keto-4-methylthiobutyrate → L-Methionine + Oxaloacetate | cytosol | - | - | -